One subsystem of EMBL GEMs Rheinheimera salexigens KH87, a genome-scale metabolic model of Rheinheimera salexigens KH87: 3 reactions and 1 gene.
The model file names no subsystems; reactions are grouped by the subsystem or pathway that their identifiers have in BiGG, VMH, KEGG or MetaCyc, so a group may be only a fragment of its pathway.

1. FMNH2 dependent monooxygenase
   Reduced FMN + O2 + Taurine -> Aminoacetaldehyde + FMN + H+ + H2O + Sulfite  (cytosol)

2. Aminoacetaldehyde oxidation
   Aminoacetaldehyde + H2O + NAD+ -> Glycine + 2 H+ + NADH  (cytosol)
   Genes: WP_070048719.1

3. Metanesulfonate reductase  NADPH2, EC 1.8.2.2
   3 H2O + 3 NADP+ + Methanethiol <-> 4 H+ + Methanesulfonate + 3 NADPH  (cytosol)

Subsystem: Sulfur metabolism